Organism: Canis familiaris

Inferred computationally, by protein orthology, from the curated human pathway; names of forms and residue numbers follow that pathway's proteins.

Steps, following the curated links (steps without a link are placed after those that make their inputs):

(1) ABCD4:LMBRD1 transports RCbl from lysosomal lumen to cytosol
Inputs: H2O [cytosol] + ATP [cytosol] + RCbl [lysosomal lumen]
Outputs: Pi [cytosol] + RCbl [cytosol] + ADP [cytosol]
Catalysed by: ABCD4:LMBRD1 [lysosomal membrane], ABC-type vitamin B12 transporter activity (active unit: LOC119869278) (EC 7.6.2.8)
Where:
  RCbl = R-cob(III)alamin
  ABCD4:LMBRD1 = complex of LMBRD1, LOC119869278
PMID: 22922874, 33845046, 27456980, 19136951, 4001945
Leads on, in another pathway, to: MMACHC decyanates CNCbl; MMACHC dealkylates RCbl

(2) ABCC1 transports cytosolic RCbl to extracellular region
Inputs: H2O [cytosol] + ATP [cytosol] + RCbl [cytosol]
Outputs: RCbl [extracellular region] + Pi [cytosol] + ADP [cytosol]
Catalysed by: Homologues of ABCC1 [plasma membrane], ABC-type vitamin B12 transporter activity (EC 7.6.2.8)
Where:
  Homologues of ABCC1 = any of ABCC1
PMID: 22547309, 21511966
Follows, from another pathway: ABCD4:LMBRD1 transports RCbl from lysosomal lumen to cytosol (gut mucosal cells)
Followed by: step 3

(3) TCN2 binds RCbl in the circulation
Inputs: RCbl + TCN2
Outputs: TCN2:RCbl
Compartment: extracellular region
Catalysed by: TCN2, cargo receptor ligand activity
Where:
  TCN2:RCbl = complex of RCbl, TCN2
PMID: 27411955, 3782074, 16537422, 2777761

(4) LRP2 binds extracellular TCN2:RCbl
Inputs: TCN2:RCbl [extracellular region] + LRP2:LDLRAP1 [plasma membrane]
Outputs: LRP2:LDLRAP1:TCN2:RCbl [plasma membrane]
Catalysed by: LRP2:LDLRAP1 [plasma membrane], cargo receptor activity (active unit: LRP2)
Where:
  LRP2:LDLRAP1 = complex of LDLRAP1, LRP2
  LRP2:LDLRAP1:TCN2:RCbl = complex of TCN2:RCbl, LRP2:LDLRAP1
PMID: 23836931, 7768901, 8706697, 8710919, 14528014
Followed by: step 5

(5) LRP2-mediated TCN2:RCbl uptake and delivery to lysosome
Inputs: LRP2:LDLRAP1:TCN2:RCbl [plasma membrane]
Outputs: TCN2:RCbl [lysosomal lumen] + LRP2:LDLRAP1 [plasma membrane]
Catalysed by: LRP2:LDLRAP1:TCN2:RCbl [plasma membrane], cargo receptor activity (active unit: LRP2)
PMID: 23836931, 7768901, 8706697, 8710919, 14528014

(6) TCN1 binds correnoids in the circulation
Inputs: TCN1 (LOC119878488) + correnoid
Outputs: TCN1:correnoid
Compartment: extracellular region
Catalysed by: TCN1 (LOC119878488), molecular sequestering activity
Where:
  correnoid = corrinoid
  TCN1:correnoid = complex of TCN1 (LOC119878488), correnoid
PMID: 23846701, 27411955, 2777761, 915005

Participating genes (7): ABCC1, LDLRAP1, LMBRD1, LOC119869278, LOC119878488, LRP2, TCN2

Pathway: Transport of RCbl within the body
Reactome R-CFA-9758890; GO: cobalamin transport (GO:0015889)

Part of: Cobalamin (Cbl, vitamin B12) transport and metabolism

PMID: 8487649, 33797888, 22547309, 19832808